Acetyl-CoA biosynthesis in Mycoplasma struthionis

Class: Metabolic intermediate biosynthesis. Proteins placed by automatic annotation (unreviewed entries).

Sub-pathway: acetyl-CoA from acetate
Step 1 of 2: acetate kinase (EC 2.7.2.1). Genes: ackA (EGN60_00600, A0A3G8LGR3)
  acetate + ATP = acetyl phosphate + ADP [RHEA:11352]
